Clusters of the STRING functional association network
Organism: Papaver somniferum
Each line gives the genes, then the name.

C5167_036823, C5167_020906, C5167_012370, C5167_013154, C5167_006795, C5167_022224, C5167_024306, C5167_009485, C5167_011700, C5167_032940, C5167_034855, C5167_050718, C5167_001745, C5167_003240, C5167_042298, C5167_043420, C5167_046070, C5167_045788 -> Mixed, incl. WHIM1 domain, and Nuclear factor related to kappa-B-binding protein
C5167_013154, C5167_006795, C5167_024306, C5167_032940, C5167_034855, C5167_050718, C5167_001745, C5167_042298, C5167_043420, C5167_045788 -> Mixed, incl. Bromodomain, and PTM/DIR17-like, Tudor domain
C5167_006795, C5167_024306, C5167_032940, C5167_050718, C5167_001745 -> Mixed, incl. Bromodomain, and PTM/DIR17-like, Tudor domain
C5167_013154, C5167_034855, C5167_042298, C5167_043420, C5167_045788 -> Mixed, incl. Bromodomain, and PTM/DIR17-like, Tudor domain
C5167_004627, C5167_005693, C5167_022062, C5167_022814, C5167_032276 -> Mixed, incl. ARID/BRIGHT DNA binding domain, and Cell cycle G2/M phase transition
C5167_019293, C5167_004877, C5167_006505, C5167_023436, C5167_043162 -> Defense response to nematode, and Protein modifier of SNC1 1-like
C5167_039506, C5167_039398, C5167_019394, C5167_009021, C5167_009082 -> TPX2 central domain, and Pentacotripeptide-repeat region of PRORP
C5167_038654, C5167_039496, C5167_041294, C5167_040022, C5167_041267, C5167_016985, C5167_017488, C5167_018568, C5167_012349, C5167_012804, C5167_015063, C5167_015375, C5167_007187, C5167_021735, C5167_023306, C5167_024090, C5167_023355, C5167_024091, C5167_025640, C5167_009033, C5167_011043, C5167_032092, C5167_034027, C5167_035629, C5167_033822, C5167_050707, C5167_001813, C5167_001195, C5167_001628, C5167_042748, C5167_045540, C5167_045513, C5167_047613 -> Mixed, incl. CLU domain containing protein, and Ras GTPase-activating protein-binding protein
C5167_038654, C5167_018568, C5167_012804, C5167_015063, C5167_015375, C5167_007187, C5167_021735, C5167_023306, C5167_023355, C5167_024091, C5167_025640, C5167_011043, C5167_032092, C5167_035629, C5167_033822, C5167_001813, C5167_001195, C5167_042748, C5167_045540, C5167_045513 -> Mixed, incl. Ras GTPase-activating protein-binding protein, and CLU domain
C5167_018568, C5167_015063, C5167_007187, C5167_021735, C5167_024091, C5167_032092, C5167_033822, C5167_001813, C5167_042748, C5167_045513 -> Ras GTPase-activating protein-binding protein, and Carboxypeptidase-like, regulatory domain superfamily
C5167_007187, C5167_024091, C5167_032092, C5167_001813, C5167_045513 -> Ras GTPase-activating protein-binding protein, and Ubiquitin specific protease, conserved site
C5167_038654, C5167_012804, C5167_015375, C5167_011043, C5167_035629, C5167_045540 -> Mixed, incl. CLU central domain, and Ras GTPase-activating protein-binding protein
C5167_039496, C5167_040022, C5167_041267, C5167_016985, C5167_024090, C5167_009033, C5167_047613 -> Mixed, incl. Regulation of leaf morphogenesis, and Pentatricopeptide repeat-containing protein DG1/EMB2279-like
C5167_036338, C5167_036676, C5167_036750, C5167_037103, C5167_038556, C5167_038579, C5167_039634, C5167_017084, C5167_017163, MED11, C5167_019133, C5167_018240, MED4, C5167_020192, C5167_020193, C5167_012117, C5167_012567, C5167_021375, C5167_014707, C5167_015625, C5167_004672, C5167_006665, C5167_006975, C5167_022362, C5167_023650, C5167_024106, C5167_010964, C5167_010906, C5167_032115, C5167_011325, C5167_011366, C5167_033096, C5167_033189, C5167_033811, C5167_034151, C5167_033079, C5167_033952, C5167_033771, C5167_049098, C5167_049123, C5167_050910, C5167_001939, C5167_003317, C5167_002864, C5167_002445, C5167_002505, C5167_002745, C5167_003531, C5167_003099, C5167_043019, C5167_045427, C5167_046125, C5167_047279, C5167_046621, C5167_046247, C5167_047378, C5167_047006, C5167_047847, C5167_047283 -> Mediator complex, and Neurochondrin
C5167_036338, C5167_036676, C5167_036750, C5167_039634, MED11, C5167_019133, C5167_018240, C5167_020192, C5167_020193, C5167_012117, C5167_012567, C5167_021375, C5167_015625, C5167_006665, C5167_006975, C5167_022362, C5167_011325, C5167_011366, C5167_033811, C5167_034151, C5167_033952, C5167_049098, C5167_001939, C5167_003317, C5167_002864, C5167_003099, C5167_043019, C5167_045427, C5167_046125, C5167_047279, C5167_047378, C5167_047283 -> Mediator complex
C5167_036338, C5167_036676, C5167_039634, MED11, C5167_019133, C5167_018240, C5167_012117, C5167_012567, C5167_021375, C5167_015625, C5167_006665, C5167_006975, C5167_022362, C5167_011325, C5167_033811, C5167_034151, C5167_033952, C5167_049098, C5167_001939, C5167_003317, C5167_002864, C5167_003099, C5167_045427, C5167_046125, C5167_047279, C5167_047378, C5167_047283 -> Mediator complex
C5167_039634, MED11, C5167_012117, C5167_012567, C5167_021375, C5167_015625, C5167_006665, C5167_006975, C5167_022362, C5167_011325, C5167_033811, C5167_034151, C5167_033952, C5167_049098, C5167_001939, C5167_003317, C5167_003099, C5167_045427, C5167_046125, C5167_047279, C5167_047378, C5167_047283 -> Mediator complex
MED11, C5167_012117, C5167_012567, C5167_021375, C5167_015625, C5167_033811, C5167_034151, C5167_033952, C5167_001939, C5167_003317, C5167_003099, C5167_046125, C5167_047279, C5167_047378, C5167_047283 -> Mixed, incl. Mediator of RNA polymerase II transcription subunit 8, plant, and Mediator complex, subunit Med27
MED11, C5167_012117, C5167_012567, C5167_021375, C5167_015625, C5167_034151, C5167_001939, C5167_003317, C5167_046125, C5167_047279 -> Mixed, incl. Mediator complex, subunit Med27, and Mediator of RNA polymerase II transcription subunit 8, plant
MED11, C5167_012567, C5167_034151, C5167_001939, C5167_046125 -> Mixed, incl. Mediator complex, subunit Med27, and Mediator complex, subunit Med12
C5167_006665, C5167_006975, C5167_022362, C5167_011325, C5167_049098 -> Mediator of RNA polymerase II transcription subunit 28, and Mediator of RNA polymerase II transcription subunit 30
C5167_037103, C5167_038556, C5167_038579, C5167_017084, C5167_017163, MED4, C5167_014707, C5167_004672, C5167_024106, C5167_010964, C5167_010906, C5167_033096, C5167_033189, C5167_033079, C5167_033771, C5167_049123, C5167_050910, C5167_002505, C5167_002745, C5167_046621, C5167_046247, C5167_047006, C5167_047847 -> Mixed, incl. Neurochondrin, and Tetratricopeptide repeat
C5167_017084, MED4, C5167_014707, C5167_004672, C5167_024106, C5167_033096, C5167_033189, C5167_033771, C5167_049123, C5167_050910, C5167_002505, C5167_002745, C5167_046621, C5167_046247, C5167_047006, C5167_047847 -> Mixed, incl. Neurochondrin, and LETM1/MDM38-like
C5167_004672, C5167_049123, C5167_050910, C5167_002505, C5167_047006 -> Neurochondrin, and LETM1/MDM38-like
MED4, C5167_014707, C5167_033189, C5167_046621, C5167_047847 -> Mixed, incl. Telomere length regulation protein, and Mediator complex, subunit Med4
C5167_037103, C5167_038579, C5167_017163, C5167_010964, C5167_033079 -> Mixed, incl. Lipase-like, and GDSL lipase/esterase-like, plant
C5167_040772, C5167_041166, C5167_018262, C5167_020164, C5167_021075, C5167_021207, C5167_021999, C5167_024329, C5167_010599, C5167_011423, C5167_001379, C5167_000855 -> Eukaryotic Translation Termination, and OAS antiviral response
C5167_037118, C5167_036821, C5167_039882, C5167_039905, C5167_039890, C5167_017356, C5167_041123, C5167_018447, C5167_020406, C5167_013399, C5167_013898, C5167_014461, C5167_015367, C5167_014637, C5167_015371, C5167_015514, C5167_005843, C5167_006080, C5167_022706, C5167_024386, C5167_024402, C5167_008076, C5167_008083, C5167_025525, C5167_008101, C5167_008079, C5167_008073, C5167_008080, C5167_025923, C5167_008591, C5167_010613, C5167_031461, C5167_032627, C5167_034430, C5167_034019, C5167_035290, C5167_035301, C5167_049396, C5167_048875, C5167_000858, C5167_000797, C5167_042211, C5167_043538, C5167_045793, C5167_045164, C5167_046194, C5167_046647, C5167_047606 -> Mixed, incl. Fascin, and UvrD-like helicase, ATP-binding domain
C5167_037118, C5167_036821, C5167_017356, C5167_018447, C5167_020406, C5167_013399, C5167_013898, C5167_014461, C5167_015367, C5167_014637, C5167_015371, C5167_015514, C5167_006080, C5167_024386, C5167_025525, C5167_008591, C5167_031461, C5167_034430, C5167_034019, C5167_035290, C5167_035301, C5167_048875, C5167_000858, C5167_045164 -> Mixed, incl. UvrD-like helicase, ATP-binding domain, and Domain of Unknown Function (DUF913)
C5167_017356, C5167_020406, C5167_013898, C5167_014461, C5167_015367, C5167_014637, C5167_015514, C5167_006080, C5167_034430, C5167_035290, C5167_035301, C5167_048875 -> Mixed, incl. HUWE1/REV1, ubiquitin-binding motif, and JmjC domain-containing
C5167_020406, C5167_015367, C5167_014637, C5167_015514, C5167_035301, C5167_048875 -> Mixed, incl. HUWE1/REV1, ubiquitin-binding motif, and JmjC domain-containing
C5167_020164, C5167_021075, C5167_021999, C5167_024329, C5167_011423, C5167_000855 -> Translation release factor complex, and Protein SUPPRESSOR OF GENE SILENCING 3
C5167_037118, C5167_036821, C5167_025525, C5167_008591, C5167_034019, C5167_000858, C5167_045164 -> Mixed, incl. UvrD-like helicase, ATP-binding domain, and Domain of Unknown Function (DUF913)
C5167_039882, C5167_039905, C5167_039890, C5167_041123, C5167_005843, C5167_022706, C5167_024402, C5167_008083, C5167_008101, C5167_008079, C5167_008073, C5167_025923, C5167_010613, C5167_032627, C5167_049396, C5167_000797, C5167_042211, C5167_043538, C5167_045793, C5167_046194, C5167_046647, C5167_047606 -> Mixed, incl. Fascin, and Tube development
C5167_039890, C5167_041123, C5167_005843, C5167_022706, C5167_024402, C5167_008083, C5167_008101, C5167_008079, C5167_008073, C5167_032627, C5167_049396, C5167_000797, C5167_042211, C5167_043538, C5167_045793, C5167_046194, C5167_046647 -> Mixed, incl. Fascin, and Tube development
C5167_005843, C5167_022706, C5167_008083, C5167_008101, C5167_008079, C5167_032627, C5167_049396, C5167_000797, C5167_042211, C5167_043538, C5167_046194, C5167_046647 -> Mixed, incl. Tube development, and Chitinase-like
C5167_005843, C5167_032627, C5167_043538, C5167_046194, C5167_046647 -> Mixed, incl. Tube development, and Chitinase-like
C5167_022706, C5167_008079, C5167_049396, C5167_000797, C5167_042211 -> Mixed, incl. Tube development, and Chitinase-like
C5167_009046, C5167_009032, C5167_009044, C5167_010816, C5167_049478, C5167_001938, C5167_001626, C5167_001877, C5167_045535, C5167_046206 -> Est1/Ebs1-like, and Telomere maintenance via telomerase
C5167_009046, C5167_009032, C5167_010816, C5167_049478, C5167_001938 -> Est1/Ebs1-like, and Phosphoinositide 3-kinase, catalytic domain
